One subsystem of Gut microbiome atlas model msp_0332, a genome-scale metabolic model of unclassified Lachnospiraceae (metagenomic species pangenome msp_0332): 6 reactions.
The model file names no subsystems; reactions are grouped by the subsystem or pathway that their identifiers have in BiGG, VMH, KEGG or MetaCyc, so a group may be only a fragment of its pathway.

- NADPH + H+ + GDP-4-dehydro-D-rhamnose => NADP + GDP-L-fucose in the cytosol. GDP-L-fucose:NADP+ 4-oxidoreductase (3,5-epimerizing) (EC 1.1.1.271), no gene assigned.
- H+ + D-Mannose + Protein N-pros-phosphohistidine => D-mannose-6-phosphate + Protein histidine in the cytosol. Protein-N(pai)-phosphohistidine:sugar N(pai)-phosphotransferase (EC 2.7.1.69), no gene assigned.
- D-mannose-6-phosphate <=> D-Mannose1-phosphate in the cytosol. D-Mannose 6-phosphate 1,6-phosphomutase (EC 5.4.2.8), no gene assigned.
- H+ + D-Fructose + Protein N-pros-phosphohistidine => D-fructose-1-phosphate + Protein histidine in the cytosol. Protein-N(pai)-phosphohistidine:sugar N(pai)-phosphotransferase (EC 2.7.1.69), no gene assigned.
- ATP + D-fructose-1-phosphate => ADP + D-fructose-1,6-bisphosphate in the cytosol. ATP:D-fructose-1-phosphate 6-phosphotransferase (EC 2.7.1.56), no gene assigned.
- D-fructose-1-phosphate => Glycerone-phosphate + D-Glyceraldehyde in the cytosol. D-Fructose 1-phosphate D-glyceraldehyde-3-phosphate-lyase (EC 4.1.2.13), no gene assigned.

Subsystem: Fructose and mannose metabolism